Regulon: LOC103329002 targets
Species: Prunus mume
Database: PlantRegMap
Product: protein FAR-RED ELONGATED HYPOCOTYL 3
Method: promoter scan with the factor's binding motif, no further support

Genes with the motif in their promoter (321):
LOC103318585, LOC103318637, LOC103318641, LOC103318753, LOC103318924, LOC103318933, LOC103318934, LOC103319059, LOC103319088, LOC103319104, LOC103319316, LOC103319530, LOC103319718, LOC103319763, LOC103319809, LOC103319909, LOC103320015, LOC103320189, LOC103320200, LOC103320205, LOC103320268, LOC103320297, LOC103320403, LOC103320589, LOC103320765,
LOC103320769, LOC103320853, LOC103320883, LOC103320987, LOC103321123, LOC103321280, LOC103321304, LOC103321320, LOC103321324, LOC103321461, LOC103321642, LOC103321737, LOC103321817, LOC103321854, LOC103321876, LOC103321878, LOC103321885, LOC103321898, LOC103321998, LOC103322000, LOC103322021, LOC103322053, LOC103322360, LOC103322472, LOC103322476,
LOC103322540, LOC103322730, LOC103322785, LOC103322789, LOC103322851, LOC103322903, LOC103323000, LOC103323001, LOC103323149, LOC103323171, LOC103323206, LOC103323212, LOC103323215, LOC103323317, LOC103323337, LOC103323396, LOC103323540, LOC103323643, LOC103323650, LOC103323671, LOC103323783, LOC103323787, LOC103323865, LOC103323915, LOC103324053,
LOC103324060, LOC103324094, LOC103324300, LOC103324329, LOC103324509, LOC103324534, LOC103324766, LOC103324781, LOC103324790, LOC103324873, LOC103324912, LOC103325016, LOC103325090, LOC103325192, LOC103325226, LOC103325479, LOC103325488, LOC103325801, LOC103325832, LOC103325912, LOC103325936, LOC103325943, LOC103326007, LOC103326189, LOC103326229,
LOC103326255, LOC103326287, LOC103326314, LOC103326448, LOC103326449, LOC103326478, LOC103326587, LOC103326701, LOC103326751, LOC103326780, LOC103326879, LOC103326995, LOC103327108, LOC103327158, LOC103327162, LOC103327175, LOC103327229, LOC103327328, LOC103327467, LOC103327582, LOC103327604, LOC103327620, LOC103327655, LOC103327666, LOC103327702,
LOC103327712, LOC103327808, LOC103327965, LOC103328088, LOC103328093, LOC103328095, LOC103328390, LOC103328507, LOC103328547, LOC103328564, LOC103328573, LOC103328574, LOC103328614, LOC103328669, LOC103328794, LOC103329057, LOC103329247, LOC103329644, LOC103329740, LOC103329802, LOC103329984, LOC103330345, LOC103330387, LOC103330407, LOC103330596,
LOC103330613, LOC103330790, LOC103330832, LOC103330903, LOC103331136, LOC103331155, LOC103331337, LOC103331429, LOC103331456, LOC103331715, LOC103331938, LOC103331949, LOC103332084, LOC103332187, LOC103332287, LOC103332299, LOC103332300, LOC103332343, LOC103332359, LOC103332480, LOC103332532, LOC103332670, LOC103332687, LOC103332733, LOC103332774,
LOC103332799, LOC103333217, LOC103333246, LOC103333261, LOC103333263, LOC103333281, LOC103333299, LOC103333351, LOC103333353, LOC103333461, LOC103333467, LOC103333515, LOC103333529, LOC103333532, LOC103333587, LOC103333589, LOC103333604, LOC103333692, LOC103333703, LOC103333736, LOC103333874, LOC103333882, LOC103333894, LOC103334002, LOC103334041,
LOC103334116, LOC103334228, LOC103334418, LOC103334667, LOC103334807, LOC103334827, LOC103335142, LOC103335212, LOC103335253, LOC103335274, LOC103335362, LOC103335412, LOC103335467, LOC103335587, LOC103335604, LOC103335686, LOC103335773, LOC103335800, LOC103335805, LOC103335845, LOC103335884, LOC103336292, LOC103336328, LOC103336341, LOC103336352,
LOC103336572, LOC103336573, LOC103336640, LOC103336818, LOC103336834, LOC103336871, LOC103337181, LOC103337316, LOC103337447, LOC103337454, LOC103337814, LOC103337965, LOC103337978, LOC103338004, LOC103338060, LOC103338221, LOC103338404, LOC103338452, LOC103338542, LOC103338799, LOC103338812, LOC103338816, LOC103339144, LOC103339201, LOC103339227,
LOC103339328, LOC103339340, LOC103339560, LOC103339701, LOC103339981, LOC103339982, LOC103340054, LOC103340359, LOC103340506, LOC103340617, LOC103340683, LOC103340710, LOC103340860, LOC103340907, LOC103340923, LOC103340928, LOC103340947, LOC103340996, LOC103341009, LOC103341088, LOC103341384, LOC103341449, LOC103341470, LOC103341471, LOC103341482,
LOC103341646, LOC103341954, LOC103341972, LOC103342191, LOC103342372, LOC103342416, LOC103342454, LOC103342484, LOC103342504, LOC103342615, LOC103342799, LOC103342895, LOC103342906, LOC103343127, LOC103343293, LOC103343651, LOC103343655, LOC103343873, LOC103343973, LOC103344009, LOC103344512, LOC103344598, LOC103344655, LOC103344670, LOC103344693,
LOC107880288, LOC107880310, LOC107880354, LOC107880427, LOC107880465, LOC107880475, LOC107880504, LOC107880551, LOC107880698, LOC107880956, LOC107881426, LOC107881486, LOC107881761, LOC107881871, LOC107882012, LOC107882065, TRNAE-UUC, TRNAH-GUG, TRNAL-AAG, TRNAR-ACG, TRNAW-CCA
